Spermidine biosynthesis in Citrobacter telavivensis

Class: Amine and polyamine biosynthesis. Proteins placed by automatic annotation (unreviewed entries).

Sub-pathway: spermidine from putrescine
Step 1 of 1: spermidine synthase (EC 2.5.1.16). Genes: speE (GBB84_08625, A0A6L5E7A2)
  S-adenosyl 3-(methylsulfanyl)propylamine + putrescine = S-methyl-5'-thioadenosine + spermidine + H(+) [RHEA:12721]
